One subsystem of Path2Models BMID000000141289, a genome-scale metabolic model of Alteromonas macleodii (strain DSM 17117 / Deep ecotype): 1 reaction and 1 gene.
The model assigns no subsystems; reactions are grouped by the KEGG pathway of their KEGG reaction, so a group may be only a fragment of its pathway. Arrows are two-way because the pipeline did not curate directions.

reaction | equation | compartment | EC | gene rule | PMID
R02601 | H2O + 2-Hydroxy-2,4-pentadienoate ⇌ 4-hydroxy-2-oxopentanoate | intracellular | 4.2.1.-, 4.2.1.80 | MADE_1016425 | -

Subsystem: Dioxin degradation